Regulon: Lus10030989.g targets
Species: Linum usitatissimum
Database: PlantRegMap

Targets with a motif in a conserved element (43):
Lus10001479.g Lus10030095.g Lus10001114.g Lus10025635.g Lus10041841.g Lus10034304.g Lus10026393.g Lus10037386.g Lus10008876.g Lus10038769.g Lus10000523.g Lus10027973.g Lus10019051.g Lus10031529.g Lus10026392.g Lus10040248.g Lus10003836.g Lus10012556.g Lus10020471.g Lus10039961.g Lus10038054.g Lus10003426.g Lus10016405.g Lus10006563.g Lus10015154.g
Lus10008798.g Lus10013260.g Lus10019849.g Lus10012981.g Lus10026765.g Lus10005026.g Lus10015632.g Lus10042560.g Lus10028442.g Lus10043142.g Lus10035333.g Lus10032882.g Lus10001281.g Lus10024169.g Lus10019848.g Lus10002211.g Lus10037648.g Lus10041329.g
